Protoporphyrin-IX biosynthesis in Corynebacterium bovis

Class: Porphyrin-containing compound metabolism. Proteins placed by automatic annotation (unreviewed entries).

Sub-pathway: 5-aminolevulinate from L-glutamyl-tRNA(Glu)
Step 1 of 2: glutamyl-tRNA reductase (EC 1.2.1.70). Genes: hemA (CXF42_08280, A0A3R8PJK9)
  (S)-4-amino-5-oxopentanoate + tRNA(Glu) + NADP(+) = L-glutamyl-tRNA(Glu) + NADPH + H(+) [RHEA:12344]
Step 2 of 2: glutamate-1-semialdehyde 2,1-aminomutase (EC 5.4.3.8). Genes: hemL (CXF42_08240, A0A3R8QKZ7)
  (S)-4-amino-5-oxopentanoate = 5-aminolevulinate [RHEA:14265]

Sub-pathway: coproporphyrinogen-III from 5-aminolevulinate
Step 1 of 4: porphobilinogen synthase (EC 4.2.1.24). Genes: CXF42_08265 (A0A426Q3H0)
  2 5-aminolevulinate = porphobilinogen + 2 H2O + H(+) [RHEA:24064]
Step 4 of 4: uroporphyrinogen decarboxylase (EC 4.1.1.37). Genes: hemE (CXF42_01305, A0A3R8PLM2)
  uroporphyrinogen III + 4 H(+) = coproporphyrinogen III + 4 CO2 [RHEA:19865]
